Organism: Spirodela polyrhiza
Source: MapMan bin assignment (PLAZA 5.0)

Genes assigned to this bin (1):
- Spipo5G0076800

MapMan bin: Phytohormone action > strigolactone > perception and signal transduction > signal transducer (KUF1)
Identifier: 11.9.2.4
Parent bin: Phytohormone action > strigolactone > perception and signal transduction
